A KEGG organism pathway
Organism: Helicobacter gastrofelis (Prokaryotes > Bacteria > Campylobacterota > Helicobacter)
Genes are placed on KEGG's reference pathway by orthology. The organism may not use every step.
Only part of this genome's gene assignments is listed here.

## Reactions
Hydrogen selenide => Selenophosphoric acid. ATP + Hydrogen selenide + H2O <=> AMP + Selenophosphoric acid + Orthophosphate (R03595, EC 2.7.9.3). Catalysed by selenide, water dikinase: selD (NHP190012_14950).
L-Seryl-tRNA(Sec) + Selenophosphoric acid => L-Selenocysteinyl-tRNA(Sec). L-Seryl-tRNA(Sec) + Selenophosphoric acid <=> L-Selenocysteinyl-tRNA(Sec) + Orthophosphate (R08219, EC 2.9.1.1). Catalysed by L-seryl-tRNA(Ser) seleniumtransferase: selA (NHP190012_09600).
L-Selenocystathionine => Selenohomocysteine. L-Selenocystathionine + H2O <=> Selenohomocysteine + Ammonia + Pyruvate (R04941, EC 4.4.1.13). Catalysed by cysteine-S-conjugate beta-lyase: metB (NHP190012_04150).
L-Selenomethionine => Selenomethionyl-tRNA(Met). ATP + L-Selenomethionine + tRNA(Met) <=> AMP + Diphosphate + Selenomethionyl-tRNA(Met) (R04773, EC 6.1.1.10). Catalysed by methionyl-tRNA synthetase: metG (NHP190012_14740).

This pathway is Selenocompound metabolism - Helicobacter gastrofelis.
KEGG pathway hga00450
Class: Metabolism > Metabolism of other amino acids
